A KEGG organism pathway
Organism: Lacticaseibacillus parahuelsenbergensis (Prokaryotes > Bacteria > Bacilli > Lacticaseibacillus)
Derived from the reference map by orthology, which does not show that the pathway is active here.
Only part of this genome's gene assignments is listed here.

Genes:
- dnaG (LACPH_001397): DNA primase [K02316; EC 2.7.7.101]
- polA (LACPH_001591): DNA polymerase I [K02335; EC 2.7.7.7]
- dnaE (LACPH_001265): DNA polymerase III subunit alpha [K02337; EC 2.7.7.7]
- dnaN (LACPH_000002): DNA polymerase III subunit beta [K02338; EC 2.7.7.7]
- holA (LACPH_001231): DNA polymerase III subunit delta [K02340; EC 2.7.7.7]
- holB (LACPH_002070): DNA polymerase III subunit delta' [K02341; EC 2.7.7.7]
- dnaX (LACPH_002076): DNA polymerase III subunit gamma/tau [K02343; EC 2.7.7.7]
- ssb (LACPH_000007): single-strand DNA-binding protein [K03111]
- ssb (LACPH_000009): single-strand DNA-binding protein [K03111]
- ssb (LACPH_000487): single-strand DNA-binding protein [K03111]
- LACPH_000617: SMC family ATPase [K03546]
- ruvB (LACPH_000701): holliday junction DNA helicase RuvB [K03551; EC 5.6.2.4]
- recA (LACPH_000851): recombination protein RecA [K03553]
- recA (LACPH_002493): recombination protein RecA [K03553]
- recX (LACPH_001656): regulatory protein [K03565]
- recO (LACPH_001402): DNA repair protein RecO (recombination protein O) [K03584]
- recF (LACPH_000004): DNA replication and repair protein RecF [K03629]
- recN (LACPH_001513): DNA repair protein RecN (Recombination protein N) [K03631]
- recG (LACPH_001495): ATP-dependent DNA helicase RecG [K03655; EC 5.6.2.4]
- pcrA (LACPH_000973): ATP-dependent DNA helicase UvrD/PcrA/SRS2 [K03657; EC 5.6.2.4]
- helD (LACPH_001797): ATP-dependent DNA helicase UvrD/PcrA/SRS2 [K03657; EC 5.6.2.4]
- recU (LACPH_001375): recombination protein U [K03700]
- priA (LACPH_001506): primosomal protein N' (replication factor Y) (superfamily II helicase) [K04066; EC 5.6.2.4]
- recJ (LACPH_001437): single-stranded-DNA-specific exonuclease [K07462; EC 3.1.-.-]
- dnaI (LACPH_001586): primosomal protein DnaI [K11144]
- addA (LACPH_001384): ATP-dependent helicase/nuclease subunit A [K16898; EC 5.6.2.4, 3.1.-.-]

Name of this pathway: Homologous recombination - Lacticaseibacillus parahuelsenbergensis
KEGG pathway lpah03440
Class: Genetic Information Processing > Replication and repair
